adenosine nucleotides degradation I

Organism: Micromonas pusilla CCMP1545
Source: MpusillaCyc enzyme list, placed on PMN pathways by enzyme name (computationally predicted pathway/genome database)

Identifier: PWY-6596
Synonyms: purine nucleotide catabolism
Pathway class: Adenosine Nucleotide Degradation
Part of: purine nucleotides degradation I (plants)
Evidence in the reference record: computational

Summary (from the reference record of this pathway):
General Background The distinction between nucleoside degradation and salvage is not always straight forward. A general rule is that degradation pathways start with the nucleotide forms and convert them to simpler forms, eventually leading to complete mineralization, while salvage pathways start with either the nucleoside or the free base form, and convert those to the nucleotide forms. Nucleotide recycling is achieved by a combination of both types - a nucleotide is partially degraded via a degradation pathway, but the products are shuttled into a salvage pathway rather then towrds complete mineralization. About This Pathway In most plants, purine nucleotides are completely degraded to CO2 and ammonia via the ureides S-allantoin and allantoate. This degradation proceeds via the intermediates xanthine and urate. The initial step of AMP degradation is the conversion of AMP to IMP, which is converted to xanthine in two alternative routes, via xanthosine or hypoxanthine. The product of this pathway, urate, is converted to to S-allantoin as described in urate degradation to allantoin. The plant pathway is very similar to that found in mammals. However, mammals do not have the enzyme guanosine deaminase (EC 3.5.4.15) [PMID 14725335] (see purine nucleotides degradation II (aerobic)).

Reaction steps:
1. H+ + AMP + H2O => IMP + ammonium (EC 3.5.4.17, 3.5.4.6; AMP-DEAMINASE-RXN)
   enzyme: AMP deaminase, encoded by GENEWISE1.C_8_T10123
2. IMP + H2O + NAD+ <=> XMP + NADH + H+ (EC 1.1.1.205; IMP-DEHYDROG-RXN)
   enzyme: inosine 5'-monophosphate dehydrogenase, encoded by GENEWISE1.C_8_T10436
3. XMP + H2O => xanthosine + phosphate (EC 3.1.3.5; XMPXAN-RXN)
   no enzyme is linked to this step in the database
4. xanthosine + H2O => D-ribofuranose + xanthine (EC 3.2.2.1; RXN0-363)
   no enzyme is linked to this step in the database
5. IMP + H2O => inosine + phosphate (EC 3.1.3.99, 3.1.3.5; RXN-7607)
   enzyme: inosine-5'-phosphate phosphohydrolase, encoded by FGENESH3_KG.C_60021
   follows step 1
6. inosine + H2O => D-ribofuranose + hypoxanthine (EC 3.2.2.2; INOSINE-NUCLEOSIDASE-RXN)
   enzyme: inosine nucleosidase, encoded by MICPUC2.E_GW1.3.532.1
7. hypoxanthine + NAD+ + H2O => xanthine + NADH + H+ (EC 1.17.1.4; RXN-7682)
   no enzyme is linked to this step in the database
8. xanthine + NAD+ + H2O <=> urate + NADH + H+ (EC 1.17.1.4; RXN0-901)
   no enzyme is linked to this step in the database
   follows step 4

Genes (4): GENEWISE1.C_8_T10123, GENEWISE1.C_8_T10436, FGENESH3_KG.C_60021, MICPUC2.E_GW1.3.532.1
